Organism: Oryza sativa Japonica Group

Ligands in cell-cell communication lists:
- ARF (ADP-ribosylation factor 2): listed by PlantPhoneDB; from orthologs
- C7IXQ3: listed by PlantPhoneDB; from orthologs
- C7J9G0: listed by PlantPhoneDB; from orthologs
- C7J9K5: listed by PlantPhoneDB; from orthologs
- GPA1 (Guanine nucleotide-binding protein alpha-1 subunit): listed by PlantPhoneDB; from orthologs
- GSTF1 (Probable glutathione S-transferase GSTF1): listed by PlantPhoneDB; from orthologs
- GSTF2 (Probable glutathione S-transferase GSTF2): listed by PlantPhoneDB; from orthologs
- HSP81-1 (Heat shock protein 81-1): listed by PlantPhoneDB; from orthologs
- HSP81-2 (Heat shock protein 81-2): listed by PlantPhoneDB; from orthologs
- HSP81-3 (Heat shock protein 81-3): listed by PlantPhoneDB; from orthologs
- Os01g0110800: listed by PlantPhoneDB; from orthologs
- Os01g0158600: listed by PlantPhoneDB; from orthologs
- Os01g0160200: listed by PlantPhoneDB; from orthologs
- Os01g0163000: listed by PlantPhoneDB; from orthologs
- Os01g0265100: listed by PlantPhoneDB; from orthologs
- Os01g0369700: listed by PlantPhoneDB; from orthologs
- Os01g0370200: listed by PlantPhoneDB; from orthologs
- Os01g0371500: listed by PlantPhoneDB; from orthologs
- Os01g0372400: listed by PlantPhoneDB; from orthologs
- Os01g0374000: listed by PlantPhoneDB; from orthologs
- Os01g0729400: listed by PlantPhoneDB; from orthologs
- Os01g0801500: listed by PlantPhoneDB; from orthologs
- Os01g0813400 (ADP-ribosylation factor 1): listed by PlantPhoneDB; from orthologs
- Os02g0153200: listed by PlantPhoneDB; from orthologs
- Os02g0153400: listed by PlantPhoneDB; from orthologs
- Os02g0153700: listed by PlantPhoneDB; from orthologs
- Os02g0153900: listed by PlantPhoneDB; from orthologs
- Os02g0154200: listed by PlantPhoneDB; from orthologs
- Os03g0135300: listed by PlantPhoneDB; from orthologs
- Os04g0349700: listed by PlantPhoneDB; from orthologs
- Os04g0480500: listed by PlantPhoneDB; from orthologs
- Os04g0649900: listed by PlantPhoneDB; from orthologs
- Os05g0104200: listed by PlantPhoneDB; from orthologs
- Os05g0104700: listed by PlantPhoneDB; from orthologs
- Os05g0495900: listed by PlantPhoneDB; from orthologs
- Os06g0687600: listed by PlantPhoneDB; from orthologs
- Os06g0716700: listed by PlantPhoneDB; from orthologs
- Os08g0425700: listed by PlantPhoneDB; from orthologs
- Os08g0505900: listed by PlantPhoneDB; from orthologs
- Os09g0394900: listed by PlantPhoneDB; from orthologs
- Os09g0482200: listed by PlantPhoneDB; from orthologs
- Os12g0211500: listed by PlantPhoneDB; from orthologs
- Os12g0222900: listed by PlantPhoneDB; from orthologs
- Q0D9G9: listed by PlantPhoneDB; from orthologs
- Q0DLF8: listed by PlantPhoneDB; from orthologs
- Q0E3R7: listed by PlantPhoneDB; from orthologs
- Q0JQH1: listed by PlantPhoneDB; from orthologs
- Q0JQY4: listed by PlantPhoneDB; from orthologs
- Q2QVT8: listed by PlantPhoneDB; from orthologs
- Q5VR20: listed by PlantPhoneDB; from orthologs
- Q5Z664: listed by PlantPhoneDB; from orthologs
- Q5Z675: listed by PlantPhoneDB; from orthologs
- Q5ZCM3: listed by PlantPhoneDB; from orthologs
- Q5ZEK5: listed by PlantPhoneDB; from orthologs
- Q653X6: listed by PlantPhoneDB; from orthologs
- Q66RK3: listed by PlantPhoneDB; from orthologs
- Q67IT1: listed by PlantPhoneDB; from orthologs
- Q67IT6: listed by PlantPhoneDB; from orthologs
- Q67IT8: listed by PlantPhoneDB; from orthologs
- Q67IT9: listed by PlantPhoneDB; from orthologs
- Q6ET42: listed by PlantPhoneDB; from orthologs
- Q6H7T6: listed by PlantPhoneDB; from orthologs
- Q6I5I5: listed by PlantPhoneDB; from orthologs
- Q75K58: listed by PlantPhoneDB; from orthologs
- Q75M20: listed by PlantPhoneDB; from orthologs
- Q7XKS4: listed by PlantPhoneDB; from orthologs
- Q8LJN7: listed by PlantPhoneDB; from orthologs
- Q8S5X7: listed by PlantPhoneDB; from orthologs
- Q9AS53: listed by PlantPhoneDB; from orthologs
- Q9LGK8: listed by PlantPhoneDB; from orthologs
- Q9LGL4: listed by PlantPhoneDB; from orthologs
- Q9LGN1: listed by PlantPhoneDB; from orthologs
- RPS27AA (Ubiquitin-ribosomal protein eS31z fusion protein): listed by PlantPhoneDB; from orthologs
- RPS27AB (Ubiquitin-ribosomal protein eS31y fusion protein): listed by PlantPhoneDB; from orthologs
- Ub-CEP52-1 (Ubiquitin-ribosomal protein eL40z fusion protein): listed by PlantPhoneDB; from orthologs
- Ub-CEP52-2 (Ubiquitin-ribosomal protein eL40y fusion protein): listed by PlantPhoneDB; from orthologs

Receptor: Os01g0364100